# Lysine degradation - Corynebacterium aquilae
KEGG pathway caqu00310
Organism: Corynebacterium aquilae (Prokaryotes > Bacteria > Actinomycetota > Corynebacterium)
The steps and any description are KEGG's general ones. This genome's genes are matched to them by orthology.
Class: Metabolism > Amino acid metabolism

[Reactions]
- 5-Oxopentanoate <=> Glutarate. 5-Oxopentanoate + NAD+ + H2O <=> Glutarate + NADH + H+ (R02401, EC 1.2.1.20). Catalysed by succinate-semialdehyde dehydrogenase / glutarate-semialdehyde dehydrogenase: CAQU_08965.
- Glutaryl-CoA => Crotonoyl-CoA. Glutaryl-CoA + Electron-transferring flavoprotein <=> Crotonoyl-CoA + Reduced electron-transferring flavoprotein + CO2 (R02488, EC 1.3.8.6). Catalysed by glutaryl-CoA dehydrogenase: CAQU_03660, CAQU_10515.
- Crotonoyl-CoA => (S)-3-Hydroxybutanoyl-CoA. (S)-3-Hydroxybutanoyl-CoA <=> Crotonoyl-CoA + H2O (R03026, EC 4.2.1.17). Catalysed by enoyl-CoA hydratase: CAQU_10490.
- Acetoacetyl-CoA => Acetyl-CoA. 2 Acetyl-CoA <=> CoA + Acetoacetyl-CoA (R00238, EC 2.3.1.9). Catalysed by acetyl-CoA C-acetyltransferase: CAQU_03655, CAQU_10480.
- L-2-Aminoadipate 6-semialdehyde <=> L-2-Aminoadipate (R13037). Catalysed by L-aminoadipate-semialdehyde dehydrogenase: CAQU_05425.
- Enzyme N6-(dihydrolipoyl)lysine => Enzyme N6-(lipoyl)lysine. Enzyme N6-(dihydrolipoyl)lysine + NAD+ <=> Enzyme N6-(lipoyl)lysine + NADH + H+ (R07618, EC 1.8.1.4). Catalysed by dihydrolipoyl dehydrogenase: CAQU_01065.

[Compounds on the reference map, across all species]
Acetyl-CoA; 2-Oxoglutarate; Glycine; Succinate; L-Lysine; Thiamin diphosphate; Butanoyl-CoA; Acetoacetate; 2-Oxoadipate; Acetoacetyl-CoA; L-Pipecolate; 5-Aminopentanoate; N6-(L-1,3-Dicarboxypropyl)-L-lysine; (S)-2,3,4,5-Tetrahydropyridine-2-carboxylate; Carnitine; Glutarate; Glutaryl-CoA; D-Lysine; Crotonoyl-CoA; L-2-Aminoadipate; 5-Aminopentanamide; (R)-2-Hydroxyglutarate; (3S)-3,6-Diaminohexanoate; (S)-3-Hydroxybutanoyl-CoA; 4-Trimethylammoniobutanal; 4-Trimethylammoniobutanoate; (3S,5S)-3,5-Diaminohexanoate; Procollagen 5-hydroxy-L-lysine; (3S)-3-Hydroxy-N6,N6,N6-trimethyl-L-lysine; Cadaverine; Protein lysine; N6-Acetyl-L-lysine; 5-Acetamidopentanoate; (S)-2-Hydroxyglutarate; 6-Amino-2-oxohexanoate; 5-Oxopentanoate; 5-Phosphooxy-L-lysine; (S)-5-Amino-3-oxohexanoic acid; N6,N6,N6-Trimethyl-L-lysine; D-Lysopine; L-2-Aminoadipate 6-semialdehyde; Delta1-Piperideine-2-carboxylate; 5-(D-Galactosyloxy)-L-lysine-procollagen; (2R,5S)-2,5-Diaminohexanoate; L-3-Aminobutyryl-CoA; Protein N6-methyl-L-lysine; Protein N6,N6-dimethyl-L-lysine; Protein N6,N6,N6-trimethyl-L-lysine; 6-Acetamido-2-oxohexanoate; 2-Amino-5-oxohexanoate; [Dihydrolipoyllysine-residue succinyltransferase] S-glutaryldihydrolipoyllysine; 5-Aminopentanal; Enzyme N6-(lipoyl)lysine; Enzyme N6-(dihydrolipoyl)lysine; L-Hydroxylysine; 4-Carboxy-1-hydroxybutyryl-ThPP

[Related pathways]
- Citrate cycle (TCA cycle); Lysine biosynthesis; Biotin metabolism
